A KEGG organism pathway
Organism: Desulfitobacterium metallireducens (Prokaryotes > Bacteria > Clostridia > Desulfitobacterium)
Genes are placed on KEGG's reference pathway by orthology. The organism may not use every step.

## Reaction sequence 1
1. L-Glutamate => N-Acetyl-L-glutamate. Acetyl-CoA + L-Glutamate <=> CoA + N-Acetyl-L-glutamate (R00259, EC 2.3.1.1). Catalysed by amino-acid N-acetyltransferase: DESME_06050; glutamate N-acetyltransferase / amino-acid N-acetyltransferase: DESME_01755.
2. N-Acetyl-L-glutamate => N-Acetyl-L-glutamate 5-phosphate. ATP + N-Acetyl-L-glutamate <=> ADP + N-Acetyl-L-glutamate 5-phosphate (R02649, EC 2.7.2.8). Catalysed by acetylglutamate kinase: DESME_01765.
3. N-Acetyl-L-glutamate 5-phosphate => N-Acetyl-L-glutamate 5-semialdehyde. N-Acetyl-L-glutamate 5-semialdehyde + Orthophosphate + NADP+ <=> N-Acetyl-L-glutamate 5-phosphate + NADPH + H+ (R03443, EC 1.2.1.38). Catalysed by N-acetyl-gamma-glutamyl-phosphate reductase: argC (DESME_01750).
4. N-Acetyl-L-glutamate 5-semialdehyde => N-Acetylornithine. N-Acetylornithine + 2-Oxoglutarate <=> N-Acetyl-L-glutamate 5-semialdehyde + L-Glutamate (R02283, EC 2.6.1.11). Catalysed by acetylornithine/N-succinyldiaminopimelate aminotransferase: DESME_01770.
5. N-Acetylornithine <=> L-Ornithine. N-Acetylornithine + L-Glutamate <=> L-Ornithine + N-Acetyl-L-glutamate (R02282, EC 2.3.1.35). Catalysed by glutamate N-acetyltransferase / amino-acid N-acetyltransferase: DESME_01755.

## Reaction sequence 2
1. Carbamoyl phosphate + L-Ornithine => L-Citrulline. Carbamoyl phosphate + L-Ornithine <=> Orthophosphate + L-Citrulline (R01398, EC 2.1.3.3). Catalysed by ornithine carbamoyltransferase: DESME_01825.
2. L-Citrulline + L-Aspartate => N-(L-Arginino)succinate. ATP + L-Citrulline + L-Aspartate <=> AMP + Diphosphate + N-(L-Arginino)succinate (R01954, EC 6.3.4.5). Catalysed by argininosuccinate synthase: DESME_01830.
3. N-(L-Arginino)succinate => L-Arginine + Fumarate. N-(L-Arginino)succinate <=> Fumarate + L-Arginine (R01086, EC 4.3.2.1). Catalysed by argininosuccinate lyase: DESME_01835.

## Reaction sequence 3 (genes listed for only part of it)
1. Ammonia => L-Glutamine. ATP + L-Glutamate + Ammonia <=> ADP + Orthophosphate + L-Glutamine (R00253, EC 6.3.1.2). Catalysed by glutamine synthetase: DESME_04055, DESME_04150, DESME_06480.
2. L-Glutamine => Carbamoyl phosphate. 2 ATP + L-Glutamine + HCO3- + H2O <=> 2 ADP + Orthophosphate + L-Glutamate + Carbamoyl phosphate (R00575, EC 6.3.5.5). Catalysed by carbamoyl-phosphate synthase large subunit: DESME_01780, DESME_12130; carbamoyl-phosphate synthase small subunit: DESME_01775, DESME_12135.
3. Carbamoyl phosphate => L-Citrulline. Reaction R01398 (DESME_01825), as in step 1 of reaction sequence 2.
4. L-Citrulline => N-(L-Arginino)succinate. Reaction R01954 (DESME_01830), as in step 2 of reaction sequence 2.
5. N-(L-Arginino)succinate => L-Arginine. Reaction R01086 (DESME_01835), as in step 3 of reaction sequence 2.
6. L-Arginine => CO2 + Ammonia. Reaction R13308. No gene is listed for this step.

## Further reactions
  L-Glutamate <=> Ammonia. L-Glutamate + NADP+ + H2O <=> 2-Oxoglutarate + Ammonia + NADPH + H+ (R00248, EC 1.4.1.4). Catalysed by glutamate dehydrogenase (NADP+): DESME_15650.
  L-Glutamine => Ammonia. L-Glutamine + H2O <=> L-Glutamate + Ammonia (R00256, EC 6.3.5.5). Catalysed by carbamoyl-phosphate synthase large subunit: DESME_01780, DESME_12130; carbamoyl-phosphate synthase small subunit: DESME_01775, DESME_12135.
  2-Oxoglutarate => L-Glutamate. L-Aspartate + 2-Oxoglutarate <=> Oxaloacetate + L-Glutamate (R00355, EC 2.6.1.1). Catalysed by aspartate aminotransferase: DESME_05035.

The pathway described above: Arginine biosynthesis - Desulfitobacterium metallireducens
KEGG pathway dmt00220
Class: Metabolism > Amino acid metabolism

## Modules complete in this genome
  Ornithine biosynthesis, glutamate => ornithine (M00028)
  Arginine biosynthesis, ornithine => arginine (M00844)
